Organism: Spirodela polyrhiza
Source: MapMan bin assignment (MapMan store resource 545)

Genes assigned to this bin (12):
spipo4g0046200, spipo23g0037600, spipo0g0074900, spipo12g0011100, spipo22g0027000, spipo15g0041800, spipo7g0028500, spipo15g0042000, spipo3g0039800, spipo20g0001300, spipo5g0024100, spipo20g0025100

MapMan bin: Solute transport > carrier-mediated transport > APC superfamily > potassium cation transporter (HAK/KUP/KT)
Identifier: 24.2.3.11
Parent bin: Solute transport > carrier-mediated transport > APC superfamily
